AGORA2 Dorea formicigenerans ERR2221257: Nucleotide salvage pathway
Organism: Dorea formicigenerans ERR2221257
4 reactions and 3 genes.

1. Adenine Phosphoribosyltransferase (ADPT), EC 2.4.2.7, 2.4.2.8
   Adenine + 5-Phospho-alpha-D-ribose 1-diphosphate -> AMP + Diphosphate  (cytosol)
   Genes: ERR2221257.contigs.RAST.CDS.3185

2. Guanine Phosphoribosyltransferase (GUAPRT), EC 2.4.2.22, 2.4.2.7, 2.4.2.8
   Guanine + 5-Phospho-alpha-D-ribose 1-diphosphate -> GMP + Diphosphate  (cytosol)
   Genes: ERR2221257.contigs.RAST.CDS.1959

3. Hypoxanthine Phosphoribosyltransferase (Hypoxanthine) (HXPRT), EC 2.4.2.8
   Hypoxanthine + 5-Phospho-alpha-D-ribose 1-diphosphate -> IMP + Diphosphate  (cytosol)
   Genes: ERR2221257.contigs.RAST.CDS.1959

4. uracil phosphoribosyltransferase (UPPRT), EC 2.4.2.9
   5-Phospho-alpha-D-ribose 1-diphosphate + uracil -> Diphosphate + UMP  (cytosol)
   Genes: unknown gene and ERR2221257.contigs.RAST.CDS.1022

Genes: ERR2221257.contigs.RAST.CDS.3185, ERR2221257.contigs.RAST.CDS.1959, ERR2221257.contigs.RAST.CDS.1022